Organism: Novosphingobium taihuense. Proteins placed by automatic annotation (unreviewed entries).

Sub-pathway: 2-hydroxy-3-oxobutyl phosphate from D-ribulose 5-phosphate
Step 1 of 1: 3,4-dihydroxy-2-butanone-4-phosphate synthase (EC 4.1.99.12). Genes: ribB (GGR37_002180, A0A7W7EUB9)
  D-ribulose 5-phosphate = (2S)-2-hydroxy-3-oxobutyl phosphate + formate + H(+) [RHEA:18457]

Sub-pathway: 5-amino-6-(D-ribitylamino)uracil from GTP
Step 1 of 4: GTP cyclohydrolase II (EC 3.5.4.25). Genes: ribA (GGR37_004016, A0A7W7AES9)
  GTP + 4 H2O = 2,5-diamino-6-hydroxy-4-(5-phosphoribosylamino)-pyrimidine + formate + 2 phosphate + 3 H(+) [RHEA:23704]
Step 2 of 4: diaminohydroxyphosphoribosylaminopyrimidine deaminase (EC 3.5.4.26); 5-amino-6-(5-phosphoribosylamino)uracil reductase (EC 1.1.1.193). Genes: GGR37_000302 (A0A7W7A802)
  2,5-diamino-6-hydroxy-4-(5-phosphoribosylamino)-pyrimidine + H2O + H(+) = 5-amino-6-(5-phospho-D-ribosylamino)uracil + NH4(+) [RHEA:21868]
  5-amino-6-(5-phospho-D-ribitylamino)uracil + NADP(+) = 5-amino-6-(5-phospho-D-ribosylamino)uracil + NADPH + H(+) [RHEA:17845]

Sub-pathway: riboflavin from 2-hydroxy-3-oxobutyl phosphate and 5-amino-6-(D-ribitylamino)uracil
Step 1 of 2: 6,7-dimethyl-8-ribityllumazine synthase (EC 2.5.1.78). Genes: ribH (GGR37_000910, A0A7W7ET63)
  (2S)-2-hydroxy-3-oxobutyl phosphate + 5-amino-6-(D-ribitylamino)uracil = 6,7-dimethyl-8-(1-D-ribityl)lumazine + phosphate + 2 H2O + H(+) [RHEA:26152]

Pathway: riboflavin biosynthesis (cofactor biosynthesis) in Novosphingobium taihuense.
